Protein biosynthesis > organelle machinery > plastidial ribosome > large ribosomal subunit proteome > component psRPL36
Medicago truncatula, MapMan bin assignment (PLAZA 5.0)

Identifier: 17.7.2.1.31
Parent bin: Protein biosynthesis > organelle machinery > plastidial ribosome > large ribosomal subunit proteome

Genes assigned to this bin (1):
- Medtr4g034810
